# Benzoate degradation - Treponema medium
KEGG pathway tmed00362
Organism: Treponema medium (Prokaryotes > Bacteria > Spirochaetota > Treponema)
Projected from a reference pathway through KEGG orthologs, so not all of it need apply to this organism.
Class: Metabolism > Xenobiotics biodegradation and metabolism

[Reactions]
- (S)-3-Hydroxybutanoyl-CoA => Acetoacetyl-CoA. (S)-3-Hydroxybutanoyl-CoA + NADP+ <=> Acetoacetyl-CoA + NADPH + H+ (R01976, EC 1.1.1.157). Catalysed by 3-hydroxybutyryl-CoA dehydrogenase: DWB79_01300.
- Acetoacetyl-CoA => Acetyl-CoA. 2 Acetyl-CoA <=> CoA + Acetoacetyl-CoA (R00238, EC 2.3.1.9). Catalysed by acetyl-CoA C-acetyltransferase: DWB79_08210.
- Glutaconyl-1-CoA => Crotonoyl-CoA. Glutaconyl-1-CoA <=> Crotonoyl-CoA + CO2 (R03028, EC 7.2.4.5). Catalysed by glutaconyl-CoA decarboxylase subunit alpha: DWB79_07260; carboxybiotin decarboxylase: DWB79_07245; glutaconyl-CoA/methylmalonyl-CoA decarboxylase subunit gamma: DWB79_07240; glutaconyl-CoA/methylmalonyl-CoA decarboxylase subunit delta: DWB79_07235.
